Pathway: beta-Lactam resistance - Staphylococcus roterodami
KEGG pathway srot01501
Organism: Staphylococcus roterodami (Prokaryotes > Bacteria > Bacilli > Staphylococcus)
Projected from a reference pathway through KEGG orthologs, so not all of it need apply to this organism.
Class: Human Diseases > Drug resistance: antimicrobial

The beta-lactam antibiotics are the most widely used group of antibiotics, which exert their effect by interfering with the structural crosslinking of peptidoglycans in bacterial cell walls. Over the past decades, a rapid increase in the number of beta-lactam-resistant clinical isolates is observed. Bacterial resistance to beta-lactam antibiotics can be achieved by any of the following strategies: producing inactivating enzymes called beta-lactamases, altering the beta-lactam targets of penicillin-binding proteins (PBPs), reducing transport of beta-lactams into the periplasmic space via changes in porins, and using the mechanisms for exclusion of beta-lactams by way of efflux pumps. Resistance may result from intrinsic properties of organisms, through gene mutations, and through plasmid- and transposon-specified genes.

Interactions and regulation (reference wiring, genes placed by orthology):
Key: -> activation, -| inhibition, => induced expression, =| repressed expression, --- binding, -+- dissociation, ..> indirect effect, -/- lost interaction, ... state change.
beta-Lactam antibiotics -| ML435_05395 [pbpA]; ML435_06750 [mrcA]; ML435_07270 [pbp3]; ML435_03015 [abcA]
beta-Lactam antibiotics -> ML435_04465 [oppA] group (ML435_04465 [oppA], ML435_04445 [oppB], ML435_04450 [oppC], ML435_04455 [oppD], ML435_04460 [oppF]) (indirect effect)

Genes:
ML435_04465: peptide ABC transporter substrate-binding protein [K15580]
ML435_04445: ABC transporter permease [K15581]
ML435_04450: ABC transporter permease [K15582]
ML435_04455: ABC transporter ATP-binding protein [K15583]
ML435_04460: ATP-binding cassette domain-containing protein [K10823]
ML435_03015: ABC transporter ATP-binding protein/permease [K18104; EC 7.6.2.2]
ML435_05395: penicillin-binding protein [K12552; EC 3.4.-.-]
ML435_07270: penicillin-binding protein 2 [K12553; EC 3.4.-.-]
ML435_06750: penicillin-binding protein [K05366; EC 2.4.99.28, 3.4.16.4]
